L-leucine biosynthesis in Rhodanobacter lindaniclasticus

Class: Amino-acid biosynthesis. Proteins placed by automatic annotation (unreviewed entries).

Sub-pathway: L-leucine from 3-methyl-2-oxobutanoate
Step 1 of 4: 2-isopropylmalate synthase (EC 2.3.3.13). Genes: leuA (B1991_00075, A0A4S3KMY3)
  3-methyl-2-oxobutanoate + acetyl-CoA + H2O = (2S)-2-isopropylmalate + CoA + H(+) [RHEA:21524]
Step 2 of 4: 3-isopropylmalate dehydratase (EC 4.2.1.33). Genes: B1991_00090 (A0A4S3KMX1), leuC (B1991_00085, A0A4S3KQ86)
  (2R,3S)-3-isopropylmalate = (2S)-2-isopropylmalate [RHEA:32287]
Step 3 of 4: 3-isopropylmalate dehydrogenase (EC 1.1.1.85). Genes: leuB (B1991_00095, A0A4S3KN78)
  (2R,3S)-3-isopropylmalate + NAD(+) = 4-methyl-2-oxopentanoate + CO2 + NADH [RHEA:32271]
Step 4 of 4: branched-chain-amino-acid transaminase (EC 2.6.1.42). Genes: ilvE (B1991_08260, A0A4S3KG96)
  L-leucine + 2-oxoglutarate = 4-methyl-2-oxopentanoate + L-glutamate [RHEA:18321]
  L-isoleucine + 2-oxoglutarate = (S)-3-methyl-2-oxopentanoate + L-glutamate [RHEA:24801]
  L-valine + 2-oxoglutarate = 3-methyl-2-oxobutanoate + L-glutamate [RHEA:24813]
Step 4 of 4: branched-chain-amino-acid transaminase (EC 2.6.1.42). Genes: ilvE (B1991_00080, A0A4S3KMY1)
  L-valine + 2-oxoglutarate = 3-methyl-2-oxobutanoate + L-glutamate [RHEA:24813]
  L-leucine + 2-oxoglutarate = 4-methyl-2-oxopentanoate + L-glutamate [RHEA:18321]
  L-isoleucine + 2-oxoglutarate = (S)-3-methyl-2-oxopentanoate + L-glutamate [RHEA:24801]
